Amino acids and related molecules in Microtetraspora glauca NBRC 14761
Subsystem of EMBL GEMs Microtetraspora glauca NBRC 14761, a genome-scale metabolic model of Microtetraspora glauca NBRC 14761. It holds 12 reactions and 11 genes.
The model file names no subsystems; reactions are grouped by the subsystem or pathway that their identifiers have in BiGG, VMH, KEGG or MetaCyc, so a group may be only a fragment of its pathway.

- N2-Acetyl-L-ornithine + H2O => Acetate + L Ornithine in the cytosol. Acetylornithine deacetylase (EC 3.5.1.14, 3.5.1.16), encoded by WP_061261485.1.
- H2O + N6 Acetyl LL 2 6 diaminopimelate <=> LL-2,6-Diaminoheptanedioate + Acetate in the cytosol. N6 acetyl LL 2 6 diaminoheptanedioate amidohydrolase, encoded by WP_061259003.1.
- 2-Oxoglutarate + L Ornithine => L-Glutamate + L-Glutamate 5-semialdehyde in the cytosol. Ornithine transaminase (EC 2.6.1.13), encoded by WP_082777434.1.
- L-Glutamate + N Acetyl L 2 amino 6 oxopimelate => 2-Oxoglutarate + N6 Acetyl LL 2 6 diaminopimelate in the cytosol. Acetyl L L diaminopimelate aminotransferase, encoded by WP_061254571.1.
- Acetyl-CoA + H2O + 2,3,4,5-Tetrahydrodipicolinate => Coenzyme A + N Acetyl L 2 amino 6 oxopimelate in the cytosol. Tetrahydrodipicolinate acetyltransferase (EC 2.3.1.-, 2.3.1.89), no gene assigned.
- L-Arginine + H2O => Urea + L Ornithine in the cytosol. Arginase (EC 3.5.3.1), encoded by WP_061254713.1.
- D-Alanyl-D-alanine + H2O => 2 D-Alanine in the extracellular space. D alanyl aminopeptidase (EC 3.4.13.22), encoded by WP_082776443.1.
- (R)-2,3-Dihydroxy-3-methylpentanoate => H2O + R 2 Oxo 3 methylpentanoate in the cytosol. Dihydroxy acid dehydratase  2 3 dihydroxy 3 methylpentanoate, encoded by WP_061258907.1.
- H2O + L-Isoleucine + Nicotinamide adenine dinucleotide <=> H+ + Nicotinamide adenine dinucleotide - reduced + Ammonium + R 2 Oxo 3 methylpentanoate in the cytosol. Isoleucine dehydrogenase (EC 1.4.1.20, 1.4.1.9), encoded by WP_082777504.1.
- Reduced glutathione + H2O <=> Cys-Gly + L-Glutamate in the extracellular space. Gamma glutamyltransferase (EC 3.4.19, 3.4.19.13), encoded by WP_061253522.1.
- H2O + 4-Imidazolone-5-propanoate => N-Formimidoyl-L-glutamate in the cytosol. Imidazolonepropionase (EC 3.5.2, 3.5.2.7), encoded by WP_061253817.1.
- L-Cysteine + H2O => H+ + Hydrogen sulfide + Ammonium + Pyruvate in the cytosol. Tryptophanase  L cysteine (EC 4.4.1.1, 4.4.1.28, 4.4.1.8), encoded by WP_061256383.1.

Genes: WP_061261485.1, WP_061259003.1, WP_061254571.1, WP_061254713.1, WP_082776443.1, WP_061258907.1, WP_061253522.1, WP_082777504.1, WP_061253817.1, WP_082777434.1, WP_061256383.1